Type X secretion system in Methylovorus glucosotrophus SIP3-4

Genome GCF_000023745.1 (Betaproteobacteria); 1 of 6 orthologous groups present.

- LydA, LydA family holin, phage or type X secretion system component (COG6081): MSIP34_RS08170 (WP_015830270.1, 118 aa)
Not found in this genome: ChiW (COG6077), ChiX (COG6078), ChiY (COG6079), ChiZ (COG6080), ZliS (COG3926)
